# Polycomb repressive complex - Coniophora puteana
KEGG pathway cput03083
Organism: Coniophora puteana (Eukaryotes > Fungi > Basidiomycetes > Agaricomycetes)
Projected from a reference pathway through KEGG orthologs, so not all of it need apply to this organism.
Class: Genetic Information Processing > Chromosome

Genes
- CONPUDRAFT_161753: WD40 repeat-like protein [K10752]
- CONPUDRAFT_165109: hypothetical protein [K09404]
- CONPUDRAFT_61262: ubiquitin-conjugating enzyme [K06689; EC 2.3.2.23]
- CONPUDRAFT_118075: Clavaminate synthase-like protein [K10276; EC 1.14.11.27]
- CONPUDRAFT_79677: E3 ubiquitin ligase SCF complex Skp subunit [K03094]
- CONPUDRAFT_79713: ubiquitin carboxyl-terminal hydrolase 5 [K11838; EC 3.4.19.12]
- CONPUDRAFT_81679: hypothetical protein [K03115]
- CONPUDRAFT_80378: hypothetical protein [K03115]
- CONPUDRAFT_102026: WD40 repeat-like protein [K11805]
- CONPUDRAFT_95358: hypothetical protein [K14827]
- CONPUDRAFT_133966: WD40 repeat-containing protein [K14963]
- CONPUDRAFT_138218: WD40 repeat-like protein [K14963]
- CONPUDRAFT_114725: histone deacetylase complex catalytic component RPD3 [K06067; EC 3.5.1.98]
- CONPUDRAFT_122503: histone deacetylase RPD3 [K06067; EC 3.5.1.98]
